# DNA damage response > nucleotide excision repair (NER) > multi-functional TFIIh complex > CAK kinase module > cyclin-dependent kinase subunit

Organism: Cenchrus purpureus
Source: MapMan bin assignment (PLAZA 5.0)

Genes assigned to this bin (2):
- GWHGAORA002859
- GWHGAORA037826

Identifier: 14.6.3.1.3
Parent bin: DNA damage response > nucleotide excision repair (NER) > multi-functional TFIIh complex > CAK kinase module
